A KEGG organism pathway
Organism: Littorina saxatilis (Eukaryotes > Animals > other Protostomes > Mollusks)
Genes are placed on KEGG's reference pathway by orthology. The organism may not use every step.
Only part of this genome's gene assignments is listed here.

[Reaction sequence 1 (genes listed for only part of it)]
1. L-Methionine => S-Adenosyl-L-methionine. Reaction R00177.
2. S-Adenosyl-L-methionine => S-Adenosylmethioninamine. S-Adenosyl-L-methionine + H+ <=> S-Adenosylmethioninamine + CO2 (R00178, EC 4.1.1.50). Catalysed by S-adenosylmethionine decarboxylase: 138962147.
3. S-Adenosylmethioninamine => 5'-Methylthioadenosine. Reaction R01920.
4. 5'-Methylthioadenosine => 5-Methylthio-D-ribose. Reaction R01401.
5. 5-Methylthio-D-ribose => S-Methyl-5-thio-D-ribose 1-phosphate. Reaction R04143.
- Alternative to steps 4-5: 5'-Methylthioadenosine => S-Methyl-5-thio-D-ribose 1-phosphate. 5'-Methylthioadenosine + Orthophosphate <=> Adenine + S-Methyl-5-thio-D-ribose 1-phosphate (R01402, EC 2.4.2.28). Catalysed by 5'-methylthioadenosine phosphorylase: 138966423; purine-nucleoside/S-methyl-5'-thioadenosine phosphorylase / adenosine deaminase: 138957239.
6. S-Methyl-5-thio-D-ribose 1-phosphate <=> S-Methyl-5-thio-D-ribulose 1-phosphate (R04420, EC 5.3.1.23). Catalysed by methylthioribose-1-phosphate isomerase: 138967395.
7. S-Methyl-5-thio-D-ribulose 1-phosphate => 2,3-Diketo-5-methylthiopentyl-1-phosphate. S-Methyl-5-thio-D-ribulose 1-phosphate <=> 2,3-Diketo-5-methylthiopentyl-1-phosphate + H2O (R07392, EC 4.2.1.109). Catalysed by methylthioribulose-1-phosphate dehydratase: 138971500.
8. 2,3-Diketo-5-methylthiopentyl-1-phosphate => 2-Hydroxy-3-keto-5-methylthiopentenyl-1-phosphate. Reaction R07393.
9. 2-Hydroxy-3-keto-5-methylthiopentenyl-1-phosphate => 1,2-Dihydroxy-5-(methylthio)pent-1-en-3-one. Reaction R07394.
- Alternative to steps 8-9: 2,3-Diketo-5-methylthiopentyl-1-phosphate => 1,2-Dihydroxy-5-(methylthio)pent-1-en-3-one. 2,3-Diketo-5-methylthiopentyl-1-phosphate + H2O <=> 1,2-Dihydroxy-5-(methylthio)pent-1-en-3-one + Orthophosphate (R07395, EC 3.1.3.77). Catalysed by enolase-phosphatase E1: 138952616.
10. 1,2-Dihydroxy-5-(methylthio)pent-1-en-3-one => 4-Methylthio-2-oxobutanoic acid. 1,2-Dihydroxy-5-(methylthio)pent-1-en-3-one + Oxygen <=> 4-Methylthio-2-oxobutanoic acid + Formate (R07364, EC 1.13.11.54). Catalysed by 1,2-dihydroxy-3-keto-5-methylthiopentene dioxygenase: 138980391.
11. 4-Methylthio-2-oxobutanoic acid => L-Methionine. 4-Methylthio-2-oxobutanoic acid + L-Glutamate <=> L-Methionine + 2-Oxoglutarate (R07396, EC 2.6.1.5). Catalysed by tyrosine aminotransferase: 138966659.

[Reaction sequence 2 (genes listed for only part of it)]
1. L-Methionine => S-Adenosyl-L-methionine. Reaction R00177.
2. S-Adenosyl-L-methionine => S-Adenosyl-L-homocysteine. S-Adenosyl-L-methionine + DNA cytosine <=> S-Adenosyl-L-homocysteine + 5-Methylcytosine in DNA (R04858, EC 2.1.1.37). Catalysed by DNA (cytosine-5)-methyltransferase 1: 138949527.
3. S-Adenosyl-L-homocysteine => L-Homocysteine. Reaction R00192.
4. L-Serine + L-Homocysteine => L-Cystathionine. L-Serine + L-Homocysteine <=> L-Cystathionine + H2O (R01290, EC 4.2.1.22). Catalysed by cystathionine beta-synthase: 138973807.

[Further reactions]
- L-Homocysteine => L-Methionine. 5-Methyltetrahydrofolate + L-Homocysteine <=> Tetrahydrofolate + L-Methionine (R00946, EC 2.1.1.13). Catalysed by 5-methyltetrahydrofolate--homocysteine methyltransferase: 138953489.
- O-Acetyl-L-serine + Hydrogen sulfide => L-Cysteine. O-Acetyl-L-serine + Hydrogen sulfide <=> L-Cysteine + Acetate (R00897, EC 2.5.1.47). Catalysed by cysteine synthase: 138978660.
- 1,2-Dihydroxy-5-(methylthio)pent-1-en-3-one => 3-(Methylthio)propanoate. 1,2-Dihydroxy-5-(methylthio)pent-1-en-3-one + Oxygen <=> 3-(Methylthio)propanoate + Formate + CO (R07363, EC 1.13.11.53). Catalysed by 1,2-dihydroxy-3-keto-5-methylthiopentene dioxygenase: 138980391.
- L-Homocysteine => L-Methionine. Betaine + L-Homocysteine <=> N,N-Dimethylglycine + L-Methionine (R02821, EC 2.1.1.5). Catalysed by betaine-homocysteine S-methyltransferase: 138960908, 138965360.
- 2-Oxobutanoate <=> (S)-2-Aminobutanoate. (S)-2-Aminobutanoate + 2-Oxoglutarate <=> 2-Oxobutanoate + L-Glutamate (R10991, EC 2.6.1.42). Catalysed by branched-chain amino acid aminotransferase: 138971810.
- (S)-2-Aminobutanoate => gamma-L-Glutamyl-L-2-aminobutyrate. ATP + L-Glutamate + (S)-2-Aminobutanoate <=> ADP + Orthophosphate + gamma-L-Glutamyl-L-2-aminobutyrate (R10993, EC 6.3.2.2). Catalysed by glutamate---cysteine ligase catalytic subunit: 138980104; glutamate---cysteine ligase regulatory subunit: 138948515.
- gamma-L-Glutamyl-L-2-aminobutyrate => Ophthalmate. ATP + gamma-L-Glutamyl-L-2-aminobutyrate + Glycine <=> ADP + Orthophosphate + Ophthalmate (R10994, EC 6.3.2.3). Catalysed by glutathione synthase: 138969012.
- 2-Oxobutanoate <=> (S)-2-Aminobutanoate. L-Alanine + 2-Oxobutanoate <=> Pyruvate + (S)-2-Aminobutanoate (R10992, EC 2.6.1.44). Catalysed by alanine-glyoxylate transaminase / (R)-3-amino-2-methylpropionate-pyruvate transaminase: 138966056.
- L-Cysteine => 3-Sulfino-L-alanine. L-Cysteine + Oxygen <=> 3-Sulfino-L-alanine (R00893, EC 1.13.11.20). Catalysed by cysteine dioxygenase: 138956654.
- 3-Sulfino-L-alanine => 3-Sulfinylpyruvate. 3-Sulfino-L-alanine + 2-Oxoglutarate <=> 3-Sulfinylpyruvate + L-Glutamate (R02619, EC 2.6.1.1). Catalysed by aspartate aminotransferase, mitochondrial: 138970697.
- Mercaptopyruvate => Pyruvate. Mercaptopyruvate + Thioredoxin <=> Hydrogen sulfide + Pyruvate + Thioredoxin disulfide (R03105, EC 2.8.1.2). Catalysed by thiosulfate/3-mercaptopyruvate sulfurtransferase: 138957494.
- L-Cysteine <=> Mercaptopyruvate. L-Cysteine + 2-Oxoglutarate <=> Mercaptopyruvate + Glutamate (R00896, EC 2.6.1.1). Catalysed by aspartate aminotransferase, mitochondrial: 138970697.
- L-Cysteate <=> 3-Sulfopyruvate. L-Cysteate + 2-Oxoglutarate <=> 3-Sulfopyruvate + L-Glutamate (R02433, EC 2.6.1.1). Catalysed by aspartate aminotransferase, mitochondrial: 138970697.
- D-Cysteine => Pyruvate. D-Cysteine + H2O <=> Hydrogen sulfide + Ammonia + Pyruvate (R01874, EC 4.4.1.15). Catalysed by D-cysteine desulfhydrase: 138945306.
- L-Serine => Dehydroalanine. L-Serine <=> Dehydroalanine + H2O (R00590, EC 4.3.1.17). Catalysed by L-serine/L-threonine ammonia-lyase: 138976042.
- O-Phospho-L-serine <=> 3-Phosphonooxypyruvate. O-Phospho-L-serine + 2-Oxoglutarate <=> 3-Phosphonooxypyruvate + L-Glutamate (R04173, EC 2.6.1.52). Catalysed by phosphoserine aminotransferase: 138967675.
- 3-Phosphonooxypyruvate <=> 3-Phospho-D-glycerate. 3-Phospho-D-glycerate + NAD+ <=> 3-Phosphonooxypyruvate + NADH + H+ (R01513, EC 1.1.1.95). Catalysed by D-3-phosphoglycerate dehydrogenase / 2-oxoglutarate reductase: 138982438.
- O-Phospho-L-serine => L-Cysteine. O-Phospho-L-serine + Hydrogen sulfide <=> L-Cysteine + Orthophosphate (R07274, EC 2.5.1.47). Catalysed by cysteine synthase: 138978660.
- (2R)-3-Sulfolactate <=> 3-Sulfopyruvate. (2R)-3-Sulfolactate + NAD+ <=> 3-Sulfopyruvate + NADH + H+ (R07136, EC 1.1.1.37). Catalysed by malate dehydrogenase: 138953935; malate dehydrogenase: 138976825.

This pathway is Cysteine and methionine metabolism - Littorina saxatilis.
KEGG pathway lsax00270
Class: Metabolism > Amino acid metabolism

[Modules complete in this genome]
- Methionine salvage pathway (M00034)
